# Stakelama tenebrarum zrk23

Carbohydrate-active enzymes of this genome, by CAZy family (locus or protein name [GenBank protein]).
Taxonomy ID: 2711215
Lineage: cellular organisms; Bacteria; Pseudomonadati; Pseudomonadota; Alphaproteobacteria; Sphingomonadales; Sphingomonadaceae; Stakelama
Glycoside Hydrolases (GH) in 39 proteins; GlycosylTransferases (GT) in 37 proteins; Carbohydrate Esterases (CE) in 3 proteins; Carbohydrate-Binding Modules (CBM) in 5 proteins

GH3 (2): G5C33_10750 [QIG80210.1]; G5C33_08485 (NagZ) [QIG79817.1]
GH5 (1): G5C33_10715 [QIG80205.1]
GH13 (5): G5C33_03085 [QIG78876.1]; G5C33_02865 [QIG78835.1]; G5C33_03120 (TreS) [QIG78881.1]; G5C33_03115 [QIG81753.1]; G5C33_03145 (TreY) [QIG78885.1]
GH15 (2): G5C33_05460 [QIG79291.1]; G5C33_10865 [QIG80229.1]
GH23 (5): G5C33_11535 [QIG80345.1]; G5C33_02190 [QIG78714.1]; G5C33_14855 [QIG80941.1]; G5C33_01460 [QIG78583.1]; G5C33_09675 [QIG80020.1]
GH25 (2): G5C33_12170 [QIG80459.1]; G5C33_15965 [QIG81995.1]
GH27 (1): G5C33_12935 [QIG80597.1]
GH29 (1): G5C33_10805 [QIG80217.1]
GH31 (1): G5C33_10795 [QIG80216.1]
GH35 (2): G5C33_10800 [QIG81902.1]; G5C33_10790 [QIG80215.1]
GH39 (1): G5C33_10725 [QIG81897.1]
GH43+CBM91 (1): G5C33_10720 [QIG80206.1]
GH51 (1): G5C33_17700 [QIG81439.1]
GH74 (1): G5C33_10785 [QIG81901.1]
GH77 (1): G5C33_03140 (MalQ) [QIG78884.1]
GH102 (1): G5C33_07070 [QIG79575.1]
GH103 (1): G5C33_11220 [QIG80288.1]
GH108 (3): G5C33_05630 [QIG79323.1]; G5C33_10260 [QIG80126.1]; G5C33_09580 [QIG80002.1]
GH130 (2): G5C33_17755 [QIG81448.1]; G5C33_02860 [QIG78834.1]
GH171 (1): G5C33_12065 [QIG80440.1]
GHnc (1): G5C33_07570 [QIG79663.1]
GT1 (2): G5C33_06825 (fragment) [QIG79528.1]; G5C33_06830 (fragment) [QIG79529.1]
GT2 (6): G5C33_18870 [QIG81643.1]; G5C33_08270 [QIG79783.1]; G5C33_06760 [QIG81821.1]; G5C33_04375 [QIG79096.1]; G5C33_06810 [QIG79525.1]; G5C33_15015 [QIG80969.1]
GT4 (16): G5C33_05720 [QIG79337.1]; G5C33_15890 [QIG81114.1]; G5C33_15405 [QIG81978.1]; G5C33_15790 [QIG81101.1]; G5C33_06740 [QIG81820.1]; G5C33_06935 [QIG79550.1]; G5C33_12080 [QIG81922.1]; G5C33_06905 (fragment) [QIG79544.1]; G5C33_00020 [QIG78338.1]; G5C33_06775 [QIG79518.1]; G5C33_17750 [QIG82022.1]; G5C33_02870 [QIG78836.1]; G5C33_06755 [QIG79515.1]; G5C33_13440 [QIG80684.1]; G5C33_00035 [QIG78340.1]; G5C33_06815 (fragment) [QIG79526.1]
GT20 (1): G5C33_05455 [QIG79290.1]
GT28 (1): G5C33_08415 (MurG) [QIG79805.1]
GT35 (1): G5C33_03090 (GlgP) (fragment) [QIG81752.1]
GT39 (1): G5C33_04380 (fragment) [QIG79097.1]
GT51 (5): G5C33_18815 (PbpC) [QIG82041.1]; G5C33_01100 [QIG81708.1]; G5C33_13325 (MtgA) [QIG80663.1]; G5C33_00490 [QIG78420.1]; G5C33_18930 [QIG82046.1]
GT119 (2): G5C33_11740 (RodA) [QIG80382.1]; G5C33_08410 [QIG81851.1]
GT121 (1): G5C33_15800 [QIG81987.1]
GTnc (1): G5C33_18805 [QIG81635.1]
CE4 (1): G5C33_09715 [QIG81879.1]
CE9 (1): G5C33_10590 (NagA) [QIG80183.1]
CE20 (1): G5C33_10710 [QIG80204.1]
CBM48+GH13 (3): G5C33_03125 (GlgB) [QIG78882.1]; G5C33_03130 (GlgX) [QIG81754.1]; G5C33_03135 (TreZ) [QIG78883.1]
CBM50+CBM50 (1): G5C33_11880 [QIG80406.1]